# Flagellar assembly - Isosphaera pallida
KEGG pathway ipa02040
Organism: Isosphaera pallida (Prokaryotes > Bacteria > Planctomycetota > Isosphaera)
Genes are placed on KEGG's reference pathway by orthology. The organism may not use every step.
Class: Cellular Processes > Cell motility

Genes:
- Isop_2322: hypothetical protein [K02409]
- Isop_2321: flagellar motor switch protein FliG [K02410]
- Isop_2319: type III secretion system inner membrane P protein [K02419]
- Isop_2318: export protein FliQ family 3 [K02420]
- Isop_2317: flagellar biosynthetic protein FliR [K02421]
- Isop_1369: type III secretion FHIPEP protein [K02400]
- Isop_0882: hypothetical protein [K02401]
- Isop_2585: Anti-sigma-28 factor FlgM family protein [K02398]
- Isop_3080: RNA polymerase, sigma 38 subunit, RpoS [K03086]
- Isop_3036: RNA polymerase, sigma 70 subunit, RpoD [K03086]
- Isop_0433: RNA polymerase, sigma 32 subunit, RpoH [K03086]
- Isop_3566: RNA polymerase, sigma 32 subunit, RpoH [K03086]
- Isop_1898: RNA polymerase, sigma 70 subunit, RpoD subfamily [K03086]
- Isop_1812: RNA polymerase, sigma 38 subunit, RpoS [K03086]
- Isop_2995: RNA polymerase, sigma 54 subunit, RpoN [K03092]
- Isop_1367: RNA polymerase, sigma 28 subunit, SigD/FliA/WhiG [K02405]
